EMBL GEMs Sporomusa ovata DSM 2662: Lipids
Organism: Sporomusa ovata DSM 2662
5 reactions and 3 genes.
The model file names no subsystems; reactions are grouped by the subsystem or pathway that their identifiers have in BiGG, VMH, KEGG or MetaCyc, so a group may be only a fragment of its pathway.

1. Acetyl CoA C acyltransferase  decanoyl CoA, EC 2.3.1.16
   Acetyl-CoA + Decanoyl CoA ⇌ 3-Oxododecanoyl-CoA + CoA  (cytosol)

2. Acetyl CoA C acyltransferase  dodecanoyl CoA
   Acetyl-CoA + Dodecanoyl CoA n C120CoA ⇌ 3-Oxotetradecanoyl-CoA + CoA  (cytosol)

3. Acyl CoA dehydrogenase  decanoyl CoA, EC 1.1.1, 1.3.99.3
   NAD+ + Decanoyl CoA ⇌ Trans-Dec-2-enoyl-CoA + H+ + NADH  (cytosol)
   Genes: WP_021169961.1

4. Acyl CoA dehydrogenase  dodecanoyl CoA
   NAD+ + Dodecanoyl CoA n C120CoA ⇌ H+ + NADH + Trans Dodec 2 enoyl CoA  (cytosol)
   Genes: WP_021169961.1

5. B-ketoacyl synthetase (n-C14:0), EC 2.3.1.41
   Acetyl-CoA + 17 H+ + 6 Malonyl-CoA + 12 NADPH → 6 CO2 + 7 CoA + 5 H2O + 12 NADP+ + Tetradecanoate (n-C14:0)  (cytosol)
   Genes: WP_021166677.1 and WP_021167515.1

Genes: WP_021169961.1, WP_021166677.1, WP_021167515.1